Organism: Pisum sativum
Source: MapMan bin assignment (PLAZA 5.0)

Genes assigned to this bin (5):
Psat5g298800, Psat6g178760, Psat2g042520, Psat7g014200, Psat5g143360

MapMan bin: Vesicle trafficking > post-Golgi trafficking > vesicle tethering > RAB-GTPase activities > F-class RAB GTPase
Identifier: 22.3.4.1.6
Parent bin: Vesicle trafficking > post-Golgi trafficking > vesicle tethering > RAB-GTPase activities
